# Dioxin degradation - Arcobacter sp. L
KEGG pathway arc00621
Organism: Arcobacter sp. L (Prokaryotes > Bacteria > Campylobacterota > Arcobacter)
The steps and any description are KEGG's general ones. This genome's genes are matched to them by orthology.
Class: Metabolism > Xenobiotics biodegradation and metabolism

[Reactions]
* 2-Hydroxy-2,4-pentadienoate => 4-Hydroxy-2-oxopentanoate. 2-Hydroxy-2,4-pentadienoate + H2O <=> 4-Hydroxy-2-oxopentanoate (R02601, EC 4.2.1.80). Catalysed by 2-oxopent-4-enoate/cis-2-oxohex-4-enoate hydratase: ABLL_2444.
* 4-Hydroxy-2-oxopentanoate => Pyruvate + Acetaldehyde. Acetaldehyde + Pyruvate <=> 4-Hydroxy-2-oxopentanoate (R00750, EC 4.1.3.39). Catalysed by 4-hydroxy 2-oxovalerate aldolase: ABLL_1976; 4-hydroxy-2-oxovalerate/4-hydroxy-2-oxohexanoate aldolase: ABLL_2442.
* Acetaldehyde => Acetyl-CoA. Acetaldehyde + CoA + NAD+ <=> Acetyl-CoA + NADH + H+ (R00228, EC 1.2.1.10). Catalysed by acetaldehyde/propanal dehydrogenase: ABLL_2443.
* 2-Hydroxymuconate <=> gamma-Oxalocrotonate (R03966, EC 5.3.2.6). Catalysed by 4-oxalocrotonate tautomerase: ABLL_1098, ABLL_2440.
* gamma-Oxalocrotonate => 2-Hydroxy-2,4-pentadienoate. gamma-Oxalocrotonate <=> 2-Hydroxy-2,4-pentadienoate + CO2 (R02602, EC 4.1.1.77). Catalysed by 2-oxo-3-hexenedioate decarboxylase: ABLL_2441.
